Organism: Zostera marina
Source: MapMan bin assignment (PLAZA 5.0)

Genes assigned to this bin (1):
- Zosma02g05860

MapMan bin: External stimuli response > pathogen > defense mechanisms > systemic acquired resistance (SAR) > pipecolic acid metabolism > cyclodeaminase (SARD4)
Identifier: 26.9.3.1.5.2
Parent bin: External stimuli response > pathogen > defense mechanisms > systemic acquired resistance (SAR) > pipecolic acid metabolism
